L-serine biosynthesis in Micromonospora wenchangensis

Class: Amino-acid biosynthesis. Proteins placed by automatic annotation (unreviewed entries).

Sub-pathway: L-serine from 3-phospho-D-glycerate
Step 1 of 3: phosphoglycerate dehydrogenase (EC 1.1.1.95); 2-oxoglutarate reductase (EC 1.1.1.399). Genes: B5D80_00105 (A0A246RU18)
  (2R)-3-phosphoglycerate + NAD(+) = 3-phosphooxypyruvate + NADH + H(+) [RHEA:12641]
  (R)-2-hydroxyglutarate + NAD(+) = 2-oxoglutarate + NADH + H(+) [RHEA:49612]
Step 2 of 3: phosphoserine transaminase (EC 2.6.1.52). Genes: B5D80_10025 (A0A246RPF9)
  O-phospho-L-serine + 2-oxoglutarate = 3-phosphooxypyruvate + L-glutamate [RHEA:14329]
  4-(phosphooxy)-L-threonine + 2-oxoglutarate = (R)-3-hydroxy-2-oxo-4-phosphooxybutanoate + L-glutamate [RHEA:16573]
